A KEGG organism pathway
Organism: Thiopseudomonas alkaliphila (Prokaryotes > Bacteria > other Gammaproteobacteria > Thiopseudomonas)
Derived from the reference map by orthology, which does not show that the pathway is active here.

[Genes]
* AKN87_00415: hypothetical protein [K02342; EC 2.7.7.7]
* AKN87_01995: DNA polymerase III subunit epsilon [K02342; EC 2.7.7.7]
* AKN87_10220: hypothetical protein [K02342; EC 2.7.7.7]
* AKN87_03230: DNA polymerase III subunit alpha [K02337; EC 2.7.7.7]
* AKN87_10945: DNA polymerase III subunit gamma/tau [K02343; EC 2.7.7.7]
* AKN87_00725: hypothetical protein [K02341; EC 2.7.7.7]
* AKN87_00220: DNA polymerase III subunit delta [K02340; EC 2.7.7.7]
* AKN87_01205: DNA polymerase III subunit chi [K02339; EC 2.7.7.7]
* AKN87_09045: DNA polymerase III subunit beta [K02338; EC 2.7.7.7]
* AKN87_00455: DNA helicase [K02314; EC 5.6.2.3]
* AKN87_07065: DNA helicase [K02314; EC 5.6.2.3]
* AKN87_10340: DNA primase [K02316; EC 2.7.7.101]
* AKN87_01665: single-stranded DNA-binding protein [K03111]
* AKN87_07125: hypothetical protein [K03111]
* AKN87_07540: single-stranded DNA-binding protein [K03111]
* rnhA (AKN87_01990): ribonuclease H [K03469; EC 3.1.26.4]
* rnhB (AKN87_03995): ribonuclease HII [K03470; EC 3.1.26.4]
* AKN87_10675: DNA polymerase I [K02335; EC 2.7.7.7]
* AKN87_03615: aromatic ring-opening dioxygenase LigA [K01972; EC 6.5.1.2]
* AKN87_08475: hypothetical protein [K01972; EC 6.5.1.2]

This pathway is DNA replication - Thiopseudomonas alkaliphila.
KEGG pathway pbb03030
Class: Genetic Information Processing > Replication and repair
